# Coenzyme metabolism > molybdenum cofactor synthesis > molybdopterin synthesis > sulphurylase (CNX5)

Organism: Ostreococcus lucimarinus
Source: MapMan bin assignment (Mercator4 X4, Ensembl Plants 39)

Genes assigned to this bin (1):
- OSTLU_38170 (predicted protein)

Identifier: 7.1.2.1
Parent bin: Coenzyme metabolism > molybdenum cofactor synthesis > molybdopterin synthesis
